Cell wall organisation > hemicellulose > xylan > biosynthesis > xylosyltransferase activities > xylosyltransferase (IRX9)
Cucumis sativus L., MapMan bin assignment (PLAZA 5.0)

Identifier: 21.2.2.1.3.1
Parent bin: Cell wall organisation > hemicellulose > xylan > biosynthesis > xylosyltransferase activities

Genes assigned to this bin (3):
- CsaV3_3G035620
- CsaV3_3G048310
- CsaV3_3G048610
